Organism: Punica granatum
Source: MapMan bin assignment (PLAZA 5.0)

Genes assigned to this bin (1):
- PGR142G3386

MapMan bin: Cell cycle organisation > mitosis and meiosis > metaphase to anaphase transition > Anaphase-Promoting Complex/Cyclosome (APC/C)-dependent ubiquitination > APC/C E3 ubiquitin protein ligase complex > catalytic core subcomplex > component APC11
Identifier: 13.3.3.1.1.3.3
Parent bin: Cell cycle organisation > mitosis and meiosis > metaphase to anaphase transition > Anaphase-Promoting Complex/Cyclosome (APC/C)-dependent ubiquitination > APC/C E3 ubiquitin protein ligase complex > catalytic core subcomplex
